MapMan bin: Protein biosynthesis > aminoacyl-tRNA synthetase activities > glutamyl-tRNA-dependent amidotransferase complex > component GatB
Species: Brachypodium distachyon
Database: MapMan bin assignment (PLAZA 5.0)
Identifier: 17.2.8.2
Parent bin: Protein biosynthesis > aminoacyl-tRNA synthetase activities > glutamyl-tRNA-dependent amidotransferase complex

Genes assigned to this bin (1):
- LOC100835563 (glutamyl-tRNA(Gln) amidotransferase subunit B, chloroplastic/mitochondrial)
